# Exopolysaccharide biosynthesis - Caproicibacter fermentans
KEGG pathway cfem00543
Organism: Caproicibacter fermentans (Prokaryotes > Bacteria > Clostridia > Caproicibacter)
Projected from a reference pathway through KEGG orthologs, so not all of it need apply to this organism.
Class: Metabolism > Glycan biosynthesis and metabolism

Extracellular polysaccharides or exopolysaccharides (EPS) are diverse macromolecules synthesized by microorganisms and secreted into the surrounding environment. Major parts of biofilms for bacterial communities are formed by exopolysaccharides, such as colonic acid, alginate, Psl polysaccharide, poly-N-acetyl-glucosamine and vibrio polysaccharide. Other examples of EPSs include amylovoran and stewartan in plant-pathogenic bacteria, as well as industrially used xanthan.

[Genes]
  HCR03_00165: MBOAT family protein [K19294]
  HCR03_05265: MBOAT family protein [K19294]
  HCR03_06730: MBOAT family protein [K19294]
  HCR03_01670: glycosyltransferase family 4 protein [K20999]
  cysE (HCR03_10595): serine O-acetyltransferase [K00640; EC 2.3.1.30]
